# Valine, leucine and isoleucine degradation - Acinetobacter pseudolwoffii XMC5X702
KEGG pathway apse00280
Organism: Acinetobacter pseudolwoffii XMC5X702 (Prokaryotes > Bacteria > other Gammaproteobacteria > Moraxellales)
Projected from a reference pathway through KEGG orthologs, so not all of it need apply to this organism.
Only part of this genome's gene assignments is listed here.
Class: Metabolism > Amino acid metabolism

## Reactions
- Enzyme N6-(dihydrolipoyl)lysine => Enzyme N6-(lipoyl)lysine. Enzyme N6-(dihydrolipoyl)lysine + NAD+ <=> Enzyme N6-(lipoyl)lysine + NADH + H+ (R07618, EC 1.8.1.4). Catalysed by dihydrolipoyl dehydrogenase: lpdA (LDO52_10140).
- 2-Methylacetoacetyl-CoA => Propanoyl-CoA + Acetyl-CoA. Propanoyl-CoA + Acetyl-CoA <=> CoA + 2-Methylacetoacetyl-CoA (R00927, EC 2.3.1.16). Catalysed by acetyl-CoA acyltransferase: fadA (LDO52_13210).
- Acetyl-CoA <=> Acetoacetyl-CoA. 2 Acetyl-CoA <=> CoA + Acetoacetyl-CoA (R00238, EC 2.3.1.16). Catalysed by acetyl-CoA acyltransferase: fadA.
